A KEGG organism pathway
Organism: Roseburia hominis (Prokaryotes > Bacteria > Clostridia > Roseburia)
Derived from the reference map by orthology, which does not show that the pathway is active here.

Genes:
- rpoB (RHOM_00980): DNA-directed RNA polymerase subunit beta [K03043; EC 2.7.7.6]
- RHOM_00985: DNA-directed RNA polymerase subunit beta' [K03046; EC 2.7.7.6]
- RHOM_14460: DNA-directed RNA polymerase, alpha subunit [K03040; EC 2.7.7.6]
- RHOM_07350: hypothetical protein [K03060; EC 2.7.7.6]

The pathway described above: RNA polymerase - Roseburia hominis
KEGG pathway rho03020
Class: Genetic Information Processing > Transcription
